Organism: Davidia involucrata
Source: MapMan bin assignment (PLAZA 5.0)

Genes assigned to this bin (1):
- Dinv38490

MapMan bin: Enzyme classification > EC_3 hydrolases > EC_3.3 hydrolase acting on ether bond
Identifier: 50.3.3
Parent bin: Enzyme classification > EC_3 hydrolases
